# Rassf10
Organism: Mus musculus (translated from human by orthology)
Identifier: Q8BL43
Protein name: Ras association domain-containing protein 10

Regulation collected from pathway and interaction resources:
1. Jun (Transcription factor Jun) induces transcription of Rassf10 [NTNU.Curated; PMID 23552700]
2. Jund (Transcription factor JunD) induces transcription of Rassf10 [ExTRI, NTNU.Curated; PMID 23552700]
3. Binding partners, no direction known: Trp53bp2 [HINT, HuRI; PMID 24366813]